Oxidative phosphorylation in Halogeometricum borinquense DSM 11551

Class: Energy metabolism. Proteins placed by automatic annotation (unreviewed entries).

Other members. Genes: Hbor_23200 (E4NQT3)
